# Protein biosynthesis > aminoacyl-tRNA synthetase activities > tryptophan-tRNA ligase

Organism: Chenopodium quinoa
Source: MapMan bin assignment (MapMan store resource 546)

Genes assigned to this bin (3):
- aur62007372-ra
- aur62018617-ra
- aur62005286-ra

Identifier: 17.2.20
Parent bin: Protein biosynthesis > aminoacyl-tRNA synthetase activities
